Protein translocation > endoplasmic reticulum > co-translational insertion system > SRP (signal recognition particle) receptor complex > component SR-beta
Panicum hallii, MapMan bin assignment (PLAZA 5.0)

Identifier: 23.3.1.2.2
Parent bin: Protein translocation > endoplasmic reticulum > co-translational insertion system > SRP (signal recognition particle) receptor complex

Genes assigned to this bin (2):
- Pahal.6G183900
- Pahal.6G184000
